(R,R)-butane-2,3-diol biosynthesis in Rhynchosporium secalis

Class: Polyol metabolism. Proteins placed by automatic annotation (unreviewed entries).

Sub-pathway: (R,R)-butane-2,3-diol from pyruvate
Step 2 of 3: acetolactate decarboxylase (EC 4.1.1.5). Genes: RSE6_10252 (A0A1E1MK12)
  (2S)-2-acetolactate + H(+) = (R)-acetoin + CO2 [RHEA:21580]
